Ligand: HPX
Organism: Canis lupus familiaris

Receptors in cell-cell communication lists:
1. LRP1: listed by ConnectomeDB2025; inferred from the human pair; PMID 15947085